Phytohormone action > auxin > perception and signal transduction > transcriptional co-repressor (TPL/TPR)
Manihot esculenta, MapMan bin assignment (MapMan store resource 540)

Identifier: 11.2.2.3
Parent bin: Phytohormone action > auxin > perception and signal transduction

Genes assigned to this bin (10):
- LOC110623709 (protein TOPLESS-RELATED PROTEIN 2)
- LOC110604021 (topless-related protein 1)
- LOC110618052 (topless-related protein 4)
- LOC110602807 (topless-related protein 1)
- LOC110620586 (protein TOPLESS-RELATED PROTEIN 2)
- LOC110613311 (protein TOPLESS)
- LOC110599628 (topless-related protein 4)
- LOC110621014 (topless-related protein 3)
- LOC110622609 (topless-related protein 3)
- LOC110626254 (topless-related protein 1)
